S-adenosyl-L-methionine biosynthesis in Atlantibacter hermannii NBRC 105704

Class: Amino-acid biosynthesis. Proteins placed by automatic annotation (unreviewed entries).

Sub-pathway: S-adenosyl-L-methionine from L-methionine
Step 1 of 1: methionine adenosyltransferase (EC 2.5.1.6). Genes: metK (EH105704_02_03640, H5V027), metK (EH105704_20_00250, H5V708)
  L-methionine + ATP + H2O = S-adenosyl-L-methionine + phosphate + diphosphate [RHEA:21080]
